Methionine biosynthesis in Pararhizobium T808

Genome GCF_029277445.1 (Alphaproteobacteria); 8 of 10 orthologous groups present.

- ThrA, Homoserine dehydrogenase (COG0460; EC 1.1.1.3): PYR65_RS13685 (WP_276118399.1, 440 aa)
  (1) L-homoserine + NAD(+) = L-aspartate 4-semialdehyde + NADH + H(+). (2) L-homoserine + NADP(+) = L-aspartate 4-semialdehyde + NADPH + H(+)
- MetA, Homoserine O-succinyltransferase (COG1897; EC 2.3.1.46): PYR65_RS03000 (WP_276119845.1, 308 aa)
  L-homoserine + succinyl-CoA = O-succinyl-L-homoserine + CoA
- MetC, Cystathionine gamma-synthase (COG0626; EC 2.5.1.48): PYR65_RS03640 (WP_060639085.1, 427 aa), PYR65_RS04765 (WP_276120107.1, 391 aa), PYR65_RS11140 (WP_276121036.1, 396 aa), PYR65_RS14090 (WP_276118447.1, 396 aa), PYR65_RS20050 (WP_276119239.1, 394 aa), PYR65_RS26290 (WP_276122256.1, 390 aa)
  O-succinyl-L-homoserine + L-cysteine = L,L-cystathionine + succinate + H(+)
- MET17, O-acetylhomoserine sulfhydrylase (COG2873; EC 2.5.1.49): PYR65_RS15415 (WP_060641239.1, 426 aa)
  O-acetyl-L-homoserine + methanethiol = L-methionine + acetate + H(+)
- MetE, Methionine synthase II (cobalamin-independent) (COG0620; EC 2.1.1.14): PYR65_RS22895 (WP_276121717.1, 781 aa)
  5-methyltetrahydropteroyltri-L-glutamate + L-homocysteine = tetrahydropteroyltri-L-glutamate + L-methionine
- MetH1, Methionine synthase I (cobalamin-dependent), methyltransferase domain (COG0646; EC 2.1.1.13): PYR65_RS03670 (WP_276119936.1, 1257 aa), PYR65_RS11385 (WP_276118060.1, 339 aa)
  (6S)-5-methyl-5,6,7,8-tetrahydrofolate + L-homocysteine = (6S)-5,6,7,8-tetrahydrofolate + L-methionine
- MetH2, Methionine synthase I, cobalamin-binding domain (COG1410; EC 2.1.1.13): PYR65_RS03670 (WP_276119936.1, 1257 aa), PYR65_RS11305 (WP_060640445.1, 326 aa)
  (6S)-5-methyl-5,6,7,8-tetrahydrofolate + L-homocysteine = (6S)-5,6,7,8-tetrahydrofolate + L-methionine
- MetK, S-adenosylmethionine synthetase (COG0192; EC 2.5.1.6): PYR65_RS20650 (WP_060638123.1, 426 aa)
  L-methionine + ATP + H2O = S-adenosyl-L-methionine + phosphate + diphosphate
Not found in this genome: MET2 (COG2021), MetK2 (COG1812)
